A KEGG organism pathway
Organism: Puccinia triticina (wheat leaf rust) (Eukaryotes > Fungi > Basidiomycetes > Pucciniomycetes)
Derived from the reference map by orthology, which does not show that the pathway is active here.

[Reaction sequence 1]
Step 1: Propanoyl-CoA <=> Propenoyl-CoA. Propanoyl-CoA + Oxygen <=> Propenoyl-CoA + Hydrogen peroxide (R12356, EC 1.3.3.6). Catalysed by acyl-CoA oxidase: PtA15_1A532, PtA15_8A272.
Step 2: Propenoyl-CoA <=> 3-Hydroxypropionyl-CoA. 3-Hydroxypropionyl-CoA <=> Propenoyl-CoA + H2O (R03045, EC 4.2.1.17, 4.2.1.-). Catalysed by enoyl-CoA hydratase: PtA15_7A633; multifunctional beta-oxidation protein: PtA15_5A303.
Step 3: 3-Hydroxypropionyl-CoA <=> 3-Hydroxypropanoate. 3-Hydroxypropanoate + CoA <=> 3-Hydroxypropionyl-CoA + H2O (R03158, EC 3.1.2.4). Catalysed by 3-hydroxyisobutyryl-CoA hydrolase: PtA15_11A187.
Step 4: 3-Hydroxypropanoate <=> 3-Oxopropanoate. 3-Hydroxypropanoate + NAD+ <=> 3-Oxopropanoate + NADH + H+ (R01608, EC 1.1.1.59). Catalysed by 3-hydroxyisobutyrate/3-hydroxypropionate dehydrogenase: PtA15_9A663.
Step 5: 3-Oxopropanoate => Acetyl-CoA. 3-Oxopropanoate + CoA + NAD+ <=> Acetyl-CoA + CO2 + NADH + H+ (R00705, EC 1.2.1.18, 1.2.1.27). Catalysed by malonate-semialdehyde dehydrogenase (acetylating) / methylmalonate-semialdehyde dehydrogenase: PtA15_3A210. Alternatively: 3-Oxopropanoate + CoA + NADP+ <=> Acetyl-CoA + CO2 + NADPH + H+ (R00706, EC 1.2.1.18). Catalysed by malonate-semialdehyde dehydrogenase (acetylating) / methylmalonate-semialdehyde dehydrogenase: PtA15_3A210.

[Further reactions]
beta-Alanine <=> 3-Oxopropanoate. beta-Alanine + 2-Oxoglutarate <=> 3-Oxopropanoate + L-Glutamate (R00908, EC 2.6.1.19). Catalysed by 4-aminobutyrate aminotransferase / (S)-3-amino-2-methylpropionate transaminase: PtA15_11A87.
beta-Alanine => Pantothenate. ATP + (R)-Pantoate + beta-Alanine <=> AMP + Diphosphate + Pantothenate (R02473, EC 6.3.2.1). Catalysed by pantoate--beta-alanine ligase: PtA15_6A211.
L-Aspartate => beta-Alanine. L-Aspartate <=> beta-Alanine + CO2 (R00489, EC 4.1.1.15). Catalysed by glutamate decarboxylase: PtA15_13A517.
3-Aminopropanal => beta-Alanine. 3-Aminopropanal + NAD+ + H2O <=> beta-Alanine + NADH + H+ (R00904, EC 1.2.1.3). Catalysed by aldehyde dehydrogenase (NAD+): PtA15_2A102, PtA15_2A104, PtA15_5A532; aldehyde dehydrogenase family 7 member A1: PtA15_1A415.
4-Aminobutyraldehyde => 4-Aminobutanoate. 4-Aminobutyraldehyde + NAD+ + H2O <=> 4-Aminobutanoate + NADH + H+ (R02549, EC 1.2.1.3). Catalysed by aldehyde dehydrogenase (NAD+): PtA15_2A102, PtA15_2A104, PtA15_5A532; aldehyde dehydrogenase family 7 member A1: PtA15_1A415.
1,3-Diaminopropane => 3-Aminopropanal. 1,3-Diaminopropane + Oxygen + H2O <=> 3-Aminopropanal + Ammonia + Hydrogen peroxide (R03139, EC 1.4.3.21). Catalysed by primary-amine oxidase: PtA15_16A268.

The pathway described above: beta-Alanine metabolism - Puccinia triticina (wheat leaf rust)
KEGG pathway ptrc00410
Class: Metabolism > Metabolism of other amino acids

[Modules complete in this genome]
Malonate semialdehyde pathway, propanoyl-CoA => acetyl-CoA (M00013)
